Peptidoglycan biosynthesis in Maledivibacter halophilus

Class: Cell wall biogenesis. Proteins placed by automatic annotation (unreviewed entries).

Member: D-alanine--D-alanine ligase (EC 6.3.2.4). Genes: ddl (SAMN02194393_00556, A0A1T5IN74), ddl (SAMN02194393_01604, A0A1T5K4I4)
  2 D-alanine + ATP = D-alanyl-D-alanine + ADP + phosphate + H(+) [RHEA:11224]
Member: UDP-N-acetylmuramate dehydrogenase (EC 1.3.1.98). Genes: murB (SAMN02194393_01247, A0A1T5JJX0)
  UDP-N-acetyl-alpha-D-muramate + NADP(+) = UDP-N-acetyl-3-O-(1-carboxyvinyl)-alpha-D-glucosamine + NADPH + H(+) [RHEA:12248]
Member: glutamate racemase (EC 5.1.1.3). Genes: murI (SAMN02194393_05430, A0A1T5MV42)
  L-glutamate = D-glutamate [RHEA:12813]
Member: UDP-N-acetylmuramoyl-L-alanine--D-glutamate ligase (EC 6.3.2.9). Genes: murD (SAMN02194393_03220, A0A1T5LS81)
  UDP-N-acetyl-alpha-D-muramoyl-L-alanine + D-glutamate + ATP = UDP-N-acetyl-alpha-D-muramoyl-L-alanyl-D-glutamate + ADP + phosphate + H(+) [RHEA:16429]
Member: UDP-N-acetylglucosamine 1-carboxyvinyltransferase (EC 2.5.1.7). Genes: murA (SAMN02194393_01447, A0A1T5JXT0), murA (SAMN02194393_03218, A0A1T5LSG4)
  phosphoenolpyruvate + UDP-N-acetyl-alpha-D-glucosamine = UDP-N-acetyl-3-O-(1-carboxyvinyl)-alpha-D-glucosamine + phosphate [RHEA:18681]
Member: UDP-N-acetylmuramate--L-alanine ligase (EC 6.3.2.8). Genes: murC (SAMN02194393_05287, A0A1T5MSL3)
  UDP-N-acetyl-alpha-D-muramate + L-alanine + ATP = UDP-N-acetyl-alpha-D-muramoyl-L-alanine + ADP + phosphate + H(+) [RHEA:23372]
Member: UDP-N-acetylmuramoyl-L-alanyl-D-glutamate--2,6-diaminopimelate ligase (EC 6.3.2.13). Genes: murE (SAMN02194393_03223, A0A1T5LSJ3)
  UDP-N-acetyl-alpha-D-muramoyl-L-alanyl-D-glutamate + meso-2,6-diaminopimelate + ATP = UDP-N-acetyl-alpha-D-muramoyl-L-alanyl-gamma-D-glutamyl-meso-2,6-diaminopimelate + ADP + phosphate + H(+) [RHEA:23676]
Member: peptidoglycan glycosyltransferase (EC 2.4.99.28). Genes: SAMN02194393_04552 (A0A1T5ME17), SAMN02194393_05331 (A0A1T5MU06)
  [GlcNAc-(1->4)-Mur2Ac(oyl-L-Ala-gamma-D-Glu-L-Lys-D-Ala-D-Ala)](n)-di-trans,octa-cis-undecaprenyl diphosphate + beta-D-GlcNAc-(1->4)-Mur2Ac(oyl-L-Ala-gamma-D-Glu-L-Lys-D-Ala-D-Ala)-di-trans,octa-cis-undecaprenyl diphosphate = [GlcNAc-(1->4)-Mur2Ac(oyl-L-Ala-gamma-D-Glu-L-Lys-D-Ala-D-Ala)](n+1)-di-trans,octa-cis-undecaprenyl diphosphate + di-trans,octa-cis-undecaprenyl diphosphate + H(+) [RHEA:23708]
Member: UDP-N-acetylmuramoyl-tripeptide--D-alanyl-D-alanine ligase (EC 6.3.2.10). Genes: murF (SAMN02194393_00557, A0A1T5INA2), murF (SAMN02194393_03222, A0A1T5LTC7)
  D-alanyl-D-alanine + UDP-N-acetyl-alpha-D-muramoyl-L-alanyl-gamma-D-glutamyl-meso-2,6-diaminopimelate + ATP = UDP-N-acetyl-alpha-D-muramoyl-L-alanyl-gamma-D-glutamyl-meso-2,6-diaminopimeloyl-D-alanyl-D-alanine + ADP + phosphate + H(+) [RHEA:28374]
Member: phospho-N-acetylmuramoyl-pentapeptide-transferase (EC 2.7.8.13). Genes: mraY (SAMN02194393_03221, A0A1T5LSA4)
  UDP-N-acetyl-alpha-D-muramoyl-L-alanyl-gamma-D-glutamyl-meso-2,6-diaminopimeloyl-D-alanyl-D-alanine + di-trans,octa-cis-undecaprenyl phosphate = di-trans,octa-cis-undecaprenyl diphospho-N-acetyl-alpha-D-muramoyl-L-alanyl-D-glutamyl-meso-2,6-diaminopimeloyl-D-alanyl-D-alanine + UMP [RHEA:28386]
Member: undecaprenyldiphospho-muramoylpentapeptide beta-N-acetylglucosaminyltransferase (EC 2.4.1.227). Genes: murG (SAMN02194393_04961, A0A1T5MLQ1)
  di-trans,octa-cis-undecaprenyl diphospho-N-acetyl-alpha-D-muramoyl-L-alanyl-D-glutamyl-meso-2,6-diaminopimeloyl-D-alanyl-D-alanine + UDP-N-acetyl-alpha-D-glucosamine = di-trans,octa-cis-undecaprenyl diphospho-[N-acetyl-alpha-D-glucosaminyl-(1->4)]-N-acetyl-alpha-D-muramoyl-L-alanyl-D-glutamyl-meso-2,6-diaminopimeloyl-D-alanyl-D-alanine + UDP + H(+) [RHEA:31227]
Other members. Genes: SAMN02194393_00779 (A0A1T5IUZ9), SAMN02194393_01957 (A0A1T5KMM4), SAMN02194393_02636 (A0A1T5L9X8), SAMN02194393_02644 (A0A1T5LA40), SAMN02194393_04284 (A0A1T5M9G4), SAMN02194393_04426 (A0A1T5MBU1), amj (SAMN02194393_05367, A0A1T5MU82)
